Organism: Balearica regulorum gibbericeps. Proteins placed by automatic annotation (unreviewed entries).

Sub-pathway: L-glutamate 5-semialdehyde from L-glutamate
Step 2 of 2: glutamate-5-semialdehyde dehydrogenase (EC 1.2.1.41); glutamate 5-kinase (EC 2.7.2.11). Genes: N312_09188 (A0A087VM73)
  L-glutamate 5-semialdehyde + phosphate + NADP(+) = L-glutamyl 5-phosphate + NADPH + H(+) [RHEA:19541]
  L-glutamate + ATP = L-glutamyl 5-phosphate + ADP [RHEA:14877]

Sub-pathway: L-glutamate 5-semialdehyde from L-ornithine
Step 1 of 1: ornithine aminotransferase (EC 2.6.1.13). Genes: N312_04612 (A0A087V5R6)
  a 2-oxocarboxylate + L-ornithine = L-glutamate 5-semialdehyde + an L-alpha-amino acid [RHEA:13877]
  L-ornithine + 2-oxoglutarate = L-glutamate 5-semialdehyde + L-glutamate [RHEA:25160]

Pathway: L-proline biosynthesis (amino-acid biosynthesis) in Balearica regulorum gibbericeps.
